# Aminobenzoate degradation - Paenibacillus spongiae
KEGG pathway pspn00627
Organism: Paenibacillus spongiae (Prokaryotes > Bacteria > Bacilli > Paenibacillus)
Derived from the reference map by orthology, which does not show that the pathway is active here.
Class: Metabolism > Xenobiotics biodegradation and metabolism

[Reactions]
- Phenol => 4-Hydroxybenzoate. 4-Hydroxybenzoate <=> Phenol + CO2 (R01238, EC 4.1.1.61). Catalysed by flavin prenyltransferase: L1F29_11465.
- Benzonitrile => Benzoate. Benzonitrile + 2 H2O <=> Benzoate + Ammonia (R05591, EC 3.5.5.1). Catalysed by nitrilase: L1F29_15400.
- Benzamide => Benzoate. Benzamide + H2O <=> Benzoate + Ammonia (R05590, EC 3.5.1.4). Catalysed by amidase: L1F29_28420, L1F29_30365.
